One subsystem of AGORA2 Clostridium sporosphaeroides DSM 1294, a genome-scale metabolic model of Clostridium sporosphaeroides DSM 1294, version 2.01: 149 reactions and 145 genes (part 1 of 2).

reaction | equation | compartment | EC | gene rule | PMID
meso-2,6-Diaminoheptanedioate transport via proton symport, reversible | meso-2,6-Diaminoheptanedioate [extracellular space] + proton [extracellular space] <-> meso-2,6-Diaminoheptanedioate [cytosol] + proton [cytosol] | several | - | - | -
3-Methyl-2-oxopentanoate transport via proton symport reversible | 3-methyl-2-oxopentanoate [extracellular space] + proton [extracellular space] <-> 3-methyl-2-oxopentanoate [cytosol] + proton [cytosol] | several | - | - | -
Acetaldehyde Reversible Transport | Acetaldehyde [extracellular space] <-> Acetaldehyde [cytosol] | several | - | - | -
N-Acetyl-D-glucosamine transport via PEP:Pyr PTS | N-acetyl-D-glucosamine [extracellular space] + Phosphoenolpyruvate [cytosol] -> N-acetyl-D-glucosamine 6-phosphate(2-) [cytosol] + Pyruvate [cytosol] | several | 2.7.1.69 | (g.29574.CDS.3238 or g.29574.CDS.1823) and g.29574.CDS.1603 and unknown genes | -
acetate transporter | Acetate [extracellular space] <-> Acetate [cytosol] | several | - | - | -
Adenosylcobalamin transport via ABC system | Adenosylcobalamin [extracellular space] + ATP [cytosol] + Water [cytosol] -> Adenosylcobalamin [cytosol] + ADP [cytosol] + proton [cytosol] + hydrogenphosphate [cytosol] | several | - | 1121334.3.2152_56.peg or 1121334.3.294_56.peg or 1121334.3.295_54.peg | -
L-alanyl-L-aspartate transport via ABC system | L-alanyl-L-aspartate [extracellular space] + ATP [cytosol] + Water [cytosol] -> ADP [cytosol] + L-alanyl-L-aspartate [cytosol] + proton [cytosol] + hydrogenphosphate [cytosol] | several | - | (g.29574.CDS.1050 or g.29574.CDS.2466 or g.29574.CDS.1258 or g.29574.CDS.498) or (g.29574.CDS.2771 or g.29574.CDS.1463 or g.29574.CDS.671 or g.29574.CDS.1151) or g.29574.CDS.1607 or (g.29574.CDS.1979 or g.29574.CDS.892) | -
L-alanyl-L-glutamine transport via ABC system | L-alanyl-L-glutamine [extracellular space] + ATP [cytosol] + Water [cytosol] -> ADP [cytosol] + L-alanyl-L-glutamine [cytosol] + proton [cytosol] + hydrogenphosphate [cytosol] | several | - | (g.29574.CDS.1050 or g.29574.CDS.2466 or g.29574.CDS.1258 or g.29574.CDS.498) or (g.29574.CDS.1151 or g.29574.CDS.671 or g.29574.CDS.2771 or g.29574.CDS.1463) or g.29574.CDS.1607 or (g.29574.CDS.892 or g.29574.CDS.1979) | -
L-alanyl-L-glutamate transport via ABC system | L-alanyl-L-glutamate [extracellular space] + ATP [cytosol] + Water [cytosol] -> ADP [cytosol] + L-alanyl-L-glutamate [cytosol] + proton [cytosol] + hydrogenphosphate [cytosol] | several | - | (g.29574.CDS.2466 or g.29574.CDS.1050 or g.29574.CDS.498 or g.29574.CDS.1258) or (g.29574.CDS.671 or g.29574.CDS.1151 or g.29574.CDS.2771 or g.29574.CDS.1463) or g.29574.CDS.1607 or (g.29574.CDS.1979 or g.29574.CDS.892) | -
L-alanylglycine transport via ABC system | L-alanylglycine [extracellular space] + ATP [cytosol] + Water [cytosol] -> ADP [cytosol] + L-alanylglycine [cytosol] + proton [cytosol] + hydrogenphosphate [cytosol] | several | - | (g.29574.CDS.1258 or g.29574.CDS.498 or g.29574.CDS.1050 or g.29574.CDS.2466) or (g.29574.CDS.671 or g.29574.CDS.1151 or g.29574.CDS.2771 or g.29574.CDS.1463) or g.29574.CDS.1607 or (g.29574.CDS.1979 or g.29574.CDS.892) | -
L-alanyl-L-histidine transport via ABC system | L-alanyl-L-histidine [extracellular space] + ATP [cytosol] + Water [cytosol] -> ADP [cytosol] + L-alanyl-L-histidine [cytosol] + proton [cytosol] + hydrogenphosphate [cytosol] | several | - | (g.29574.CDS.498 or g.29574.CDS.1258 or g.29574.CDS.2466 or g.29574.CDS.1050) or (g.29574.CDS.1151 or g.29574.CDS.671 or g.29574.CDS.1463 or g.29574.CDS.2771) or g.29574.CDS.1607 or (g.29574.CDS.892 or g.29574.CDS.1979) | -
L-alanyl-L-leucine transport via ABC system | L-alanyl-L-leucine [extracellular space] + ATP [cytosol] + Water [cytosol] -> ADP [cytosol] + L-alanyl-L-leucine [cytosol] + proton [cytosol] + hydrogenphosphate [cytosol] | several | - | (g.29574.CDS.498 or g.29574.CDS.1258 or g.29574.CDS.2466 or g.29574.CDS.1050) or (g.29574.CDS.671 or g.29574.CDS.1151 or g.29574.CDS.2771 or g.29574.CDS.1463) or g.29574.CDS.1607 or (g.29574.CDS.892 or g.29574.CDS.1979) | -
L-alanyl-L-threonine transport via ABC system | L-alanyl-L-threonine [extracellular space] + ATP [cytosol] + Water [cytosol] -> ADP [cytosol] + L-alanyl-L-threonine [cytosol] + proton [cytosol] + hydrogenphosphate [cytosol] | several | - | (g.29574.CDS.1258 or g.29574.CDS.498 or g.29574.CDS.1050 or g.29574.CDS.2466) or (g.29574.CDS.671 or g.29574.CDS.1151 or g.29574.CDS.2771 or g.29574.CDS.1463) or g.29574.CDS.1607 or (g.29574.CDS.892 or g.29574.CDS.1979) | -
arbutin transport via PEP:Pyr PTS | Arbutin [extracellular space] + Phosphoenolpyruvate [cytosol] -> Arbutin 6-phosphate [cytosol] + Pyruvate [cytosol] | several | - | g.29574.CDS.1603 and (g.29574.CDS.1823 or g.29574.CDS.3238) and unknown genes | -
L-arabinose transport via ABC system | L-arabinose [extracellular space] + ATP [cytosol] + Water [cytosol] -> ADP [cytosol] + L-arabinose [cytosol] + proton [cytosol] + hydrogenphosphate [cytosol] | several | 3.6.3.17 | (g.29574.CDS.2184 and unknown gene and g.29574.CDS.2080) or (g.29574.CDS.1591 or g.29574.CDS.2770) or g.29574.CDS.1717 or g.29574.CDS.1009 | -
arsenobetaine transport in via ABC system | Arsenobetaine [extracellular space] + ATP [cytosol] + Water [cytosol] -> ADP [cytosol] + Arsenobetaine [cytosol] + proton [cytosol] + hydrogenphosphate [cytosol] | several | - | g.29574.CDS.719 and unknown gene and g.29574.CDS.423 | -
arsenobetaine transport in via proton symport | Arsenobetaine [extracellular space] + proton [extracellular space] <-> Arsenobetaine [cytosol] + proton [cytosol] | several | - | g.29574.CDS.2174 | -
L-aspartate reversible transport via proton symport | L-aspartate [extracellular space] + proton [extracellular space] <-> L-aspartate [cytosol] + proton [cytosol] | several | - | - | -
Biotin transport via ABC system | ATP [cytosol] + Biotin [extracellular space] + Water [cytosol] -> ADP [cytosol] + Biotin [cytosol] + proton [cytosol] + hydrogenphosphate [cytosol] | several | - | 1121334.3.186_16.peg or 1121334.3.2592_16.peg or 1121334.3.351_16.peg | -
butanesulfonate transport via ABC system | ATP [cytosol] + butanesulfonate [extracellular space] + Water [cytosol] -> ADP [cytosol] + butanesulfonate [cytosol] + proton [cytosol] + hydrogenphosphate [cytosol] | several | - | g.29574.CDS.2689 and (g.29574.CDS.3127 or g.29574.CDS.2332 or g.29574.CDS.113) and g.29574.CDS.2048 | -
Butyrate Transport via Proton Symport, Reversible | Butyrate [extracellular space] + proton [extracellular space] <-> Butyrate [cytosol] + proton [cytosol] | several | - | - | -
Calcium transport via proton antiport, irreversible | calcium(2+) [extracellular space] + proton [cytosol] -> calcium(2+) [cytosol] + proton [extracellular space] | several | - | g.29574.CDS.1390 | -
Cob(1)alamin transport via ABC system | ATP [cytosol] + Cob(I)alamin [extracellular space] + Water [cytosol] -> ADP [cytosol] + Cob(I)alamin [cytosol] + proton [cytosol] + hydrogenphosphate [cytosol] | several | 3.6.3.33 | unknown gene and (g.29574.CDS.79 or g.29574.CDS.2729) and g.29574.CDS.166 and unknown gene | -
Cob(II)alamin transport via ABC system | ATP [cytosol] + Cob(II)alamin [extracellular space] + Water [cytosol] -> ADP [cytosol] + Cob(II)alamin [cytosol] + proton [cytosol] + hydrogenphosphate [cytosol] | several | - | g.29574.CDS.166 and unknown gene and (g.29574.CDS.79 or g.29574.CDS.2729) | -
cadmium transport out via ABC system | ATP [cytosol] + Cadmium [cytosol] + Water [cytosol] -> ADP [cytosol] + Cadmium [extracellular space] + proton [cytosol] + hydrogenphosphate [cytosol] | several | 3.6.3.3, 3.6.3.46 | g.29574.CDS.2418 or g.29574.CDS.67 or g.29574.CDS.651 or g.29574.CDS.737 or g.29574.CDS.62 | -
L-cysteinylglycine transport via ABC system | ATP [cytosol] + L-cysteinylglycine [extracellular space] + Water [cytosol] -> ADP [cytosol] + L-cysteinylglycine [cytosol] + proton [cytosol] + hydrogenphosphate [cytosol] | several | - | (g.29574.CDS.1050 or g.29574.CDS.2466 or g.29574.CDS.1258 or g.29574.CDS.498) or (g.29574.CDS.1151 or g.29574.CDS.671 or g.29574.CDS.2771 or g.29574.CDS.1463) or g.29574.CDS.1607 or (g.29574.CDS.1979 or g.29574.CDS.892) | -
CO2 Transporter via Diffusion | Carbon dioxide [extracellular space] <-> Carbon dioxide [cytosol] | several | - | - | -
cobalt transport in/out via permease (no H+) | Co2+ [cytosol] <-> Co2+ [extracellular space] | several | - | g.29574.CDS.3033 or g.29574.CDS.2206 | -
Crotono-betaine ABC transport | ATP [cytosol] + crotonobetaine [extracellular space] + Water [cytosol] -> ADP [cytosol] + crotonobetaine [cytosol] + proton [cytosol] + hydrogenphosphate [cytosol] | several | - | unknown gene and g.29574.CDS.719 and g.29574.CDS.423 | -
Gemcitabine (2,2-difluorodeoxycytidine) Purine nucleoside ABC transporter | ATP [cytosol] + Gemcitabine [extracellular space] + Water [cytosol] -> ADP [cytosol] + Gemcitabine [cytosol] + proton [cytosol] + hydrogenphosphate [cytosol] | several | - | - | -
2,2-Difluorodeoxyuridine export | 2,2-Difluorodeoxyuridine [cytosol] -> 2,2-Difluorodeoxyuridine [extracellular space] | several | - | - | -
Deoxyribose transport via ABC system | ATP [cytosol] + 2-deoxy-D-ribose [extracellular space] + Water [cytosol] -> ADP [cytosol] + 2-deoxy-D-ribose [cytosol] + proton [cytosol] + hydrogenphosphate [cytosol] | several | - | (g.29574.CDS.2569 or g.29574.CDS.3387 or g.29574.CDS.1018 or g.29574.CDS.337) and (g.29574.CDS.3453 or g.29574.CDS.2110 or g.29574.CDS.177 or g.29574.CDS.1228) and g.29574.CDS.558 and g.29574.CDS.895 | -
D-Lactate Transport via Proton Symport | proton [extracellular space] + D-lactate [extracellular space] <-> proton [cytosol] + D-lactate [cytosol] | several | - | - | -
ethanesulfonate transport via ABC system | ATP [cytosol] + ethanesulfonate [extracellular space] + Water [cytosol] -> ADP [cytosol] + ethanesulfonate [cytosol] + proton [cytosol] + hydrogenphosphate [cytosol] | several | - | g.29574.CDS.2048 and (g.29574.CDS.113 or g.29574.CDS.3127 or g.29574.CDS.2332) and g.29574.CDS.2689 | -
ethanol reversible transport via proton symport | Ethanol [extracellular space] + proton [extracellular space] <-> Ethanol [cytosol] + proton [cytosol] | several | - | - | -
iron (II) transport via ABC system | ATP [cytosol] + Fe2+ [extracellular space] + Water [cytosol] -> ADP [cytosol] + Fe2+ [cytosol] + proton [cytosol] + hydrogenphosphate [cytosol] | several | - | g.29574.CDS.294 or g.29574.CDS.3432 | -
iron (III) transport via ABC system | ATP [cytosol] + Fe3+ [extracellular space] + Water [cytosol] -> ADP [cytosol] + Fe3+ [cytosol] + proton [cytosol] + hydrogenphosphate [cytosol] | several | 3.6.3.30 | - | -
iron (III) dicitrate transport via ABC system | ATP [cytosol] + 2 Citrate [extracellular space] + Fe3+ [extracellular space] + Water [cytosol] -> ADP [cytosol] + 2 Citrate [cytosol] + Fe3+ [cytosol] + proton [cytosol] + hydrogenphosphate [cytosol] | several | - | g.29574.CDS.2406 | -
formate transport via diffusion | Formate [extracellular space] <-> Formate [cytosol] | several | - | - | -
D-fructose transport via PEP:Pyr PTS | D-Fructose [extracellular space] + Phosphoenolpyruvate [cytosol] -> D-Fructose 1-phosphate [cytosol] + Pyruvate [cytosol] | several | - | unknown gene and g.29574.CDS.1603 and (g.29574.CDS.1823 or g.29574.CDS.3238) and unknown genes | -
Galactitol transport via PEP:Pyr PTS | galactitol [extracellular space] + Phosphoenolpyruvate [cytosol] -> Galactitol 1-phosphate [cytosol] + Pyruvate [cytosol] | several | - | unknown gene and g.29574.CDS.1603 and (g.29574.CDS.1823 or g.29574.CDS.3238) and g.29574.CDS.1602 and unknown gene | -
D-glucosamine transport via PEP:Pyr PTS | D-Glucosamine [extracellular space] + Phosphoenolpyruvate [cytosol] -> D-Glucosamine 6-phosphate [cytosol] + Pyruvate [cytosol] | several | - | g.29574.CDS.1603 and (g.29574.CDS.1823 or g.29574.CDS.3238) | -
gbbtn[c] ABC transport | ATP [cytosol] + gamma-butyrobetaine [extracellular space] + Water [cytosol] -> ADP [cytosol] + gamma-butyrobetaine [cytosol] + proton [cytosol] + hydrogenphosphate [cytosol] | several | - | g.29574.CDS.423 and unknown gene and g.29574.CDS.719 | -
D-glucose transport via ABC system | ATP [cytosol] + D-glucose [extracellular space] + Water [cytosol] -> ADP [cytosol] + D-glucose [cytosol] + proton [cytosol] + hydrogenphosphate [cytosol] | several | 3.6.3.17 | (g.29574.CDS.2080 and g.29574.CDS.2184 and unknown gene) or (g.29574.CDS.1591 or g.29574.CDS.2770) | -
D-glucose transport via PEP:Pyr PTS | D-glucose [extracellular space] + Phosphoenolpyruvate [cytosol] -> D-Glucose 6-phosphate [cytosol] + Pyruvate [cytosol] | several | - | unknown gene and g.29574.CDS.1603 and unknown gene and (g.29574.CDS.3238 or g.29574.CDS.1823) and unknown gene | -
L-glutamate transport via proton symport, reversible | L-glutamate [extracellular space] + proton [extracellular space] <-> L-glutamate [cytosol] + proton [cytosol] | several | - | - | -
Glycyl-L-asparagine transport via ABC system | ATP [cytosol] + Glycyl-L-asparagine [extracellular space] + Water [cytosol] -> ADP [cytosol] + Glycyl-L-asparagine [cytosol] + proton [cytosol] + hydrogenphosphate [cytosol] | several | - | (g.29574.CDS.1258 or g.29574.CDS.498 or g.29574.CDS.1050 or g.29574.CDS.2466) or (g.29574.CDS.1151 or g.29574.CDS.671 or g.29574.CDS.2771 or g.29574.CDS.1463) or g.29574.CDS.1607 or (g.29574.CDS.1979 or g.29574.CDS.892) | -
Glycyl-L-aspartate transport via ABC system | ATP [cytosol] + Glycyl-L-aspartate [extracellular space] + Water [cytosol] -> ADP [cytosol] + Glycyl-L-aspartate [cytosol] + proton [cytosol] + hydrogenphosphate [cytosol] | several | - | (g.29574.CDS.2466 or g.29574.CDS.1050 or g.29574.CDS.498 or g.29574.CDS.1258) or (g.29574.CDS.1463 or g.29574.CDS.2771 or g.29574.CDS.671 or g.29574.CDS.1151) or g.29574.CDS.1607 or (g.29574.CDS.1979 or g.29574.CDS.892) | -
Glycine betaine transport via ABC system | ATP [cytosol] + glycine betaine [extracellular space] + Water [cytosol] -> ADP [cytosol] + glycine betaine [cytosol] + proton [cytosol] + hydrogenphosphate [cytosol] | several | - | (unknown gene and g.29574.CDS.719 and g.29574.CDS.423) or g.29574.CDS.719 | -
Glycine betaine transport via proton symport, reversible | glycine betaine [extracellular space] + proton [extracellular space] <-> glycine betaine [cytosol] + proton [cytosol] | several | - | g.29574.CDS.2174 | -
sn-Glycerol 3-phosphate transport via ABC system | ATP [cytosol] + Glycerol 3-phosphate [extracellular space] + Water [cytosol] -> ADP [cytosol] + Glycerol 3-phosphate [cytosol] + proton [cytosol] + hydrogenphosphate [cytosol] | several | 3.6.3.20 | g.29574.CDS.2606 | -
Gly-Cys ABC transporter | ATP [cytosol] + Gly-Cys [extracellular space] + Water [cytosol] -> ADP [cytosol] + Gly-Cys [cytosol] + proton [cytosol] + hydrogenphosphate [cytosol] | several | - | (g.29574.CDS.2466 or g.29574.CDS.1050 or g.29574.CDS.498 or g.29574.CDS.1258) or (g.29574.CDS.1151 or g.29574.CDS.671 or g.29574.CDS.2771 or g.29574.CDS.1463) or g.29574.CDS.1607 or (g.29574.CDS.892 or g.29574.CDS.1979) | -
Glycerol Transport via Channel | Glycerol [cytosol] <-> Glycerol [extracellular space] | several | - | g.29574.CDS.1226 | -
Glycyl-L-glutamine transport via ABC system | ATP [cytosol] + Glycyl-L-glutamine [extracellular space] + Water [cytosol] -> ADP [cytosol] + Glycyl-L-glutamine [cytosol] + proton [cytosol] + hydrogenphosphate [cytosol] | several | - | (g.29574.CDS.498 or g.29574.CDS.1258 or g.29574.CDS.2466 or g.29574.CDS.1050) or (g.29574.CDS.2771 or g.29574.CDS.1463 or g.29574.CDS.1151 or g.29574.CDS.671) or g.29574.CDS.1607 or (g.29574.CDS.1979 or g.29574.CDS.892) | -
Glycyl-L-glutamate transport via ABC system | ATP [cytosol] + Glycyl-L-glutamate [extracellular space] + Water [cytosol] -> ADP [cytosol] + Glycyl-L-glutamate [cytosol] + proton [cytosol] + hydrogenphosphate [cytosol] | several | - | (g.29574.CDS.1050 or g.29574.CDS.2466 or g.29574.CDS.1258 or g.29574.CDS.498) or (g.29574.CDS.1151 or g.29574.CDS.671 or g.29574.CDS.2771 or g.29574.CDS.1463) or g.29574.CDS.1607 or (g.29574.CDS.892 or g.29574.CDS.1979) | -
Transport of Glycylleucine by the Apical Pept1 Amino Acid Transporters | Glycylleucine [extracellular space] + proton [extracellular space] -> Glycylleucine [cytosol] + proton [cytosol] | several | - | (g.29574.CDS.2466 or g.29574.CDS.1050 or g.29574.CDS.498 or g.29574.CDS.1258) or (g.29574.CDS.671 or g.29574.CDS.1151 or g.29574.CDS.2771 or g.29574.CDS.1463) or g.29574.CDS.1607 or (g.29574.CDS.892 or g.29574.CDS.1979) | -
Glycyl-L-methionine transport via ABC system | ATP [cytosol] + Glycyl-L-methionine [extracellular space] + Water [cytosol] -> ADP [cytosol] + Glycyl-L-methionine [cytosol] + proton [cytosol] + hydrogenphosphate [cytosol] | several | - | (g.29574.CDS.2466 or g.29574.CDS.1050 or g.29574.CDS.498 or g.29574.CDS.1258) or (g.29574.CDS.1463 or g.29574.CDS.2771 or g.29574.CDS.671 or g.29574.CDS.1151) or g.29574.CDS.1607 or (g.29574.CDS.1979 or g.29574.CDS.892) | -
Glycyl-L-phenylalanine transport via ABC system | ATP [cytosol] + Glycylphenylalanine [extracellular space] + Water [cytosol] -> ADP [cytosol] + Glycylphenylalanine [cytosol] + proton [cytosol] + hydrogenphosphate [cytosol] | several | - | (g.29574.CDS.1258 or g.29574.CDS.498 or g.29574.CDS.1050 or g.29574.CDS.2466) or (g.29574.CDS.671 or g.29574.CDS.1151 or g.29574.CDS.2771 or g.29574.CDS.1463) or g.29574.CDS.1607 or (g.29574.CDS.892 or g.29574.CDS.1979) | -
Glycyl-L-proline transport via ABC system | ATP [cytosol] + Glycylproline [extracellular space] + Water [cytosol] -> ADP [cytosol] + Glycylproline [cytosol] + proton [cytosol] + hydrogenphosphate [cytosol] | several | - | (g.29574.CDS.2466 or g.29574.CDS.1050 or g.29574.CDS.498 or g.29574.CDS.1258) or (g.29574.CDS.2771 or g.29574.CDS.1463 or g.29574.CDS.1151 or g.29574.CDS.671) or g.29574.CDS.1607 or (g.29574.CDS.1979 or g.29574.CDS.892) | -
Glycyl-L-tyrosine transport via ABC system | ATP [cytosol] + Glycyl-L-tyrosine [extracellular space] + Water [cytosol] -> ADP [cytosol] + Glycyl-L-tyrosine [cytosol] + proton [cytosol] + hydrogenphosphate [cytosol] | several | - | (g.29574.CDS.1050 or g.29574.CDS.2466 or g.29574.CDS.1258 or g.29574.CDS.498) or (g.29574.CDS.671 or g.29574.CDS.1151 or g.29574.CDS.1463 or g.29574.CDS.2771) or g.29574.CDS.1607 or (g.29574.CDS.1979 or g.29574.CDS.892) | -
glycine reversible transport via sodium symport | Glycine [extracellular space] + Sodium [extracellular space] <-> Glycine [cytosol] + Sodium [cytosol] | several | - | g.29574.CDS.621 | -
guanine transport in via proton symport | Guanine [extracellular space] + proton [extracellular space] -> Guanine [cytosol] + proton [cytosol] | several | - | - | -
H2O Transport via Diffusion | Water [extracellular space] <-> Water [cytosol] | several | - | - | -
hydrogen transport | Hydrogen [cytosol] <-> Hydrogen [extracellular space] | several | - | - | -
Heme transport via ABC system | ATP [cytosol] + Water [cytosol] + Protoheme [extracellular space] -> ADP [cytosol] + proton [cytosol] + Protoheme [cytosol] + hydrogenphosphate [cytosol] | several | 3.6.3.41 | - | -
hexanesulfonate transport via ABC system | ATP [cytosol] + Water [cytosol] + hexanesulfonate [extracellular space] -> ADP [cytosol] + proton [cytosol] + hexanesulfonate [cytosol] + hydrogenphosphate [cytosol] | several | - | (g.29574.CDS.2332 or g.29574.CDS.3127 or g.29574.CDS.113) and g.29574.CDS.2048 and g.29574.CDS.2689 | -
Mercury (Hg+2) ABC transporter | ATP [cytosol] + Water [cytosol] + Hg2+ [cytosol] -> ADP [cytosol] + proton [cytosol] + Hg2+ [extracellular space] + hydrogenphosphate [cytosol] | several | - | g.29574.CDS.2418 or g.29574.CDS.67 or g.29574.CDS.737 or g.29574.CDS.62 or g.29574.CDS.651 | -
Hypoxanthine Transport | Hypoxanthine [extracellular space] <-> Hypoxanthine [cytosol] | several | - | g.29574.CDS.369 | -
L-isoleucine transport via ABC system | ATP [cytosol] + Water [cytosol] + L-isoleucine [extracellular space] -> ADP [cytosol] + proton [cytosol] + L-isoleucine [cytosol] + hydrogenphosphate [cytosol] | several | - | 1121334.3.1242_24.peg or 1121334.3.1243_25.peg or 1121334.3.1244_26.peg or 1121334.3.1245_23.peg or 1121334.3.1246_22.peg or 1121334.3.611_22.peg or 1121334.3.612_23.peg or 1121334.3.613_26.peg or 1121334.3.614_25.peg or 1121334.3.615_24.peg | -
L-isoleucine reversible transport via proton symport | proton [extracellular space] + L-isoleucine [extracellular space] <-> proton [cytosol] + L-isoleucine [cytosol] | several | - | (g.29574.CDS.1391 or g.29574.CDS.2063) or g.29574.CDS.1377 | -

Subsystem: Transport, extracellular